Fructose and mannose metabolism in Corynebacterium gottingense
Subsystem of 2041036.3 (emmamglass/ProbioticsAndWomensHealth), a genome-scale metabolic model of Corynebacterium gottingense. It holds 14 reactions and 16 genes.
The model file names no subsystems; reactions are grouped by the subsystem or pathway that their identifiers have in BiGG, VMH, KEGG or MetaCyc, so a group may be only a fragment of its pathway.
Gene identifiers with a prefix, such as cii:CIMIT_02805, appear to be sequence matches in KEGG and can belong to other species.

reaction | equation | compartment | EC | gene rule | PMID
D-Mannose 6-phosphate 1,6-phosphomutase | D-Mannose1-phosphate <=> D-mannose-6-phosphate | cytosol | 5.4.2.8 | cii:CIMIT_02805 | -
D-mannose-6-phosphate aldose-ketose-isomerase | D-mannose-6-phosphate <=> 6-O-phosphonato-beta-D-fructofuranose | cytosol | 5.3.1.8 | cii:CIMIT_02815 or ica:Intca_2512 | -
Diphosphate:Beta-D-Fructose-6-Phosphate 1-Phosphotransferase | PPi + 6-O-phosphonato-beta-D-fructofuranose <=> Phosphate + H+ + 1,6-di-O-phosphonato-beta-D-fructofuranose | cytosol | 2.7.1.90 | cii:CIMIT_05215 | -
ATP:D-fructose 6-phosphotransferase | ATP + D-Fructose <=> ADP + H+ + 6-O-phosphonato-beta-D-fructofuranose | cytosol | 2.7.1.1, 2.7.1.4 | cii:CIMIT_01870 | -
Protein-N(pai)-phosphohistidine:sugar N(pai)-phosphotransferase | beta-D-Mannose + Protein N-pros-phosphohistidine <=> D-mannose-6-phosphate + Protein histidine | cytosol | 2.7.1.69 | lzh:D1B17_12095 | -
Protein-N(pai)-phosphohistidine:sugar N(pai)-phosphotransferase | D-Fructose + Protein N-pros-phosphohistidine <=> Protein histidine + D-fructose-1-phosphate | cytosol | 2.7.1.69 | cii:CIMIT_07305 | -
D-Fructose 1-phosphate D-glyceraldehyde-3-phosphate-lyase | D-fructose-1-phosphate <=> D-Glyceraldehyde + Glycerone-phosphate | cytosol | 4.1.2.13 | cii:CIMIT_10555 | -
Fructose-1-Phosphate Kinase | ATP + D-fructose-1-phosphate <=> ADP + H+ + D-fructose-1,6-bisphosphate | cytosol | 2.7.1.56 | cii:CIMIT_07300 | -
Protein-N(pai)-phosphohistidine:sugar N(pai)-phosphotransferase | D-Mannitol + Protein N-pros-phosphohistidine <=> 1-O-phosphonato-D-mannitol + Protein histidine | cytosol | 2.7.1.69 | dat:HRM2_08670 | -
D-Glucitol:NAD+ 2-oxidoreductase | Sorbitol + NAD <=> NADH + H+ + D-Fructose | cytosol | 1.1.1.124, 1.1.1.138, 1.1.1.14 | ypa:YPA_1997 | -
beta-D-Fructan fructohydrolase | Levan + H2O <=> D-Fructose | cytosol | 3.2.1.80 | marf:CJ739_2575 | -
D-Mannitol:NAD+ 2-oxidoreductase | NAD + D-Mannitol <=> NADH + H+ + D-Fructose | cytosol | 1.1.1.11, 1.1.1.124, 1.1.1.138 | cstr:CBE89_06180 | -
Mannose-1-Phosphate Guanylyltransferase | GTP + D-Mannose1-phosphate => PPi + GDP-mannose | cytosol | 2.7.7.13 | cgt:cgR_2694 or cii:CIMIT_02785 | -
D-Allose-6-Phosphate Aldose-Ketose-Isomerase | D-Allose 6-phosphate <=> Allulose 6-phosphate | cytosol | 5.3.1.- | cii:CIMIT_09435 | -